1,6-anhydro-N-acetylmuramate degradation in Bordetella genomosp. 7

Class: Amino-sugar metabolism. Proteins placed by automatic annotation (unreviewed entries).

Member: anhydro-N-acetylmuramic acid kinase (EC 2.7.1.170). Genes: anmK (CAL19_01740, A0A261RS83)
  1,6-anhydro-N-acetyl-beta-muramate + ATP + H2O = N-acetyl-D-muramate 6-phosphate + ADP + H(+) [RHEA:24952]
